Phosphatidylglycerol biosynthesis in Ramlibacter tataouinensis

Class: Phospholipid metabolism. Proteins placed by automatic annotation (unreviewed entries).

Sub-pathway: phosphatidylglycerol from CDP-diacylglycerol
Step 2 of 2: phosphatidylglycerophosphatase (EC 3.1.3.27). Genes: UC35_11440 (A0A127JZT1)
  a 1,2-diacyl-sn-glycero-3-phospho-(1'-sn-glycero-3'-phosphate) + H2O = a 1,2-diacyl-sn-glycero-3-phospho-(1'-sn-glycerol) + phosphate [RHEA:33751]
